Pectin degradation in Arabidopsis lyrata subsp. petraea

Class: Glycan metabolism. Proteins placed by automatic annotation (unreviewed entries).

Other members. Genes: Q6DT69
